EMBL GEMs Streptomyces sparsogenes ATCC 25498: Redox Metabolism
Organism: Streptomyces sparsogenes ATCC 25498
4 reactions and 7 genes.
The model file names no subsystems; reactions are grouped by the subsystem or pathway that their identifiers have in BiGG, VMH, KEGG or MetaCyc, so a group may be only a fragment of its pathway.

1. BMNMSHS
   Mycothiol (reduced) + Bimane → 2 H+ + Bimane conjugated mycothiol (mtb)  (cytosol)

2. Cys-1D-myo-inositol 2-deoxy-D-glucopyranoside synthase
   ATP + L-Cysteine + 1D-myo-inositol 2-deoxy-D-glucopyranoside → AMP + 2 H+ + Diphosphate + Cys-1D-myo-inositol 2-deoxy-D-glucopyranoside  (cytosol)
   Genes: WP_065968290.1

3. Peroxidase (multiple substrates), EC 1.11.1.7
   Hydrogen peroxide + Methanol → Formaldehyde + 2 H2O  (cytosol)
   Genes: WP_065967703.1

4. Aldehyde dehydrogenase  formaldehyde  NAD, EC 1.2.1.46
   Formaldehyde + H2O + NAD+ → Formate + 2 H+ + NADH  (cytosol)
   Genes: WP_065960060.1 or WP_065960516.1 or WP_065961046.1 or WP_065961416.1 or WP_065967230.1

Genes: WP_065960060.1, WP_065960516.1, WP_065961046.1, WP_065961416.1, WP_065967230.1, WP_065968290.1, WP_065967703.1